Isomerases: racemases and epimerases (EC 5.1) in the metabolic network rhea_AGRFC of Agrobacterium fabrum (strain C58 / ATCC 33970) (Agrobacterium tumefaciens (strain C58))

- glutamate racemase: D-glutamate <=> L-glutamate [generic compartment 1]. Genes: murI. EC 5.1.1.3
- L-rhamnose mutarotase: alpha-L-rhamnose <=> beta-L-rhamnose [generic compartment 1]. Genes: rhaM. EC 5.1.3.32
- D-tagatose 6-phosphate 4-epimerase: keto-D-tagatose 6-phosphate <=> keto-D-fructose 6-phosphate [generic compartment 1]. Genes: ATU_RS14610. EC 5.1.3.40
- 4-hydroxyproline epimerase: trans-4-hydroxy-L-proline <=> cis-4-hydroxy-D-proline [generic compartment 1]. Genes: ATU_RS21965 or ATU_RS01915. EC 5.1.1.8
- D-psicose 3-epimerase: D-allulose <=> keto-D-fructose [generic compartment 1]. Genes: ATU_RS22290. EC 5.1.3.30
- alanine racemase: D-alanine <=> L-alanine [generic compartment 1]. Genes: alr or alr. EC 5.1.1.1
- diaminopimelate epimerase: meso-2,6-diaminopimelate <=> (2S,6S)-2,6-diaminopimelate [generic compartment 1]. Genes: dapF. EC 5.1.1.7
